Regulon: glysoja_026554 targets
Species: Glycine soja
Database: PlantRegMap
Method: promoter scan with the factor's binding motif, no further support

Genes with the motif in their promoter (481):
glysoja_037219, glysoja_042557, glysoja_018052, glysoja_020827, glysoja_024817, glysoja_044764, glysoja_024240, glysoja_033610, glysoja_041865, glysoja_029789, glysoja_028152, glysoja_019830, glysoja_008968, glysoja_014914, glysoja_035432, glysoja_023865, glysoja_029979, glysoja_001905, glysoja_003071, glysoja_002928, glysoja_009924, glysoja_029160, glysoja_022842, glysoja_044358, glysoja_009600,
glysoja_043938, glysoja_038089, glysoja_031596, glysoja_037276, glysoja_038799, glysoja_009060, glysoja_039304, glysoja_045416, glysoja_016534, glysoja_030655, glysoja_015301, glysoja_050310, glysoja_028844, glysoja_007035, glysoja_037747, glysoja_040088, glysoja_009691, glysoja_029280, glysoja_024448, glysoja_029607, glysoja_042707, glysoja_002094, glysoja_049286, glysoja_008013, glysoja_001989,
glysoja_031812, glysoja_012041, glysoja_044574, glysoja_000818, glysoja_021772, glysoja_021217, glysoja_018812, glysoja_042083, glysoja_019378, glysoja_020454, glysoja_041499, glysoja_024242, glysoja_004643, glysoja_017530, glysoja_031161, glysoja_013909, glysoja_024773, glysoja_031252, glysoja_025968, glysoja_029271, glysoja_023897, glysoja_040039, glysoja_020099, glysoja_023005, glysoja_012275,
glysoja_048442, glysoja_025517, glysoja_038524, glysoja_035217, glysoja_007973, glysoja_006478, glysoja_002147, glysoja_002994, glysoja_040339, glysoja_024285, glysoja_019017, glysoja_005541, glysoja_002269, glysoja_040973, glysoja_044939, glysoja_014493, glysoja_021431, glysoja_029965, glysoja_029652, glysoja_038292, glysoja_018195, glysoja_035603, glysoja_033095, glysoja_006041, glysoja_007501,
glysoja_032986, glysoja_029414, glysoja_019958, glysoja_006450, glysoja_046464, glysoja_027112, glysoja_019621, glysoja_033872, glysoja_030352, glysoja_036502, glysoja_034280, glysoja_007661, glysoja_029188, glysoja_045735, glysoja_016241, glysoja_047157, glysoja_034567, glysoja_007905, glysoja_048439, glysoja_012843, glysoja_049788, glysoja_046460, glysoja_010020, glysoja_012733, glysoja_040164,
glysoja_028472, glysoja_016392, glysoja_044506, glysoja_027396, glysoja_004487, glysoja_048881, glysoja_020231, glysoja_036121, glysoja_029909, glysoja_036779, glysoja_008749, glysoja_046546, glysoja_026379, glysoja_037437, glysoja_012830, glysoja_001933, glysoja_001834, glysoja_012260, glysoja_001263, glysoja_025967, glysoja_019877, glysoja_046363, glysoja_033755, glysoja_011626, glysoja_037590,
glysoja_008325, glysoja_023820, glysoja_002294, glysoja_000751, glysoja_018806, glysoja_007547, glysoja_006775, glysoja_035745, glysoja_017100, glysoja_046525, glysoja_013769, glysoja_016221, glysoja_034882, glysoja_046031, glysoja_008911, glysoja_039260, glysoja_031211, glysoja_029729, glysoja_016544, glysoja_023590, glysoja_017499, glysoja_038259, glysoja_032958, glysoja_049483, glysoja_037263,
glysoja_022897, glysoja_020621, glysoja_043761, glysoja_047479, glysoja_035030, glysoja_025546, glysoja_001478, glysoja_003253, glysoja_046969, glysoja_031284, glysoja_031686, glysoja_037849, glysoja_037703, glysoja_020818, glysoja_001515, glysoja_050161, glysoja_045080, glysoja_029011, glysoja_043994, glysoja_011732, glysoja_005951, glysoja_004996, glysoja_007013, glysoja_041129, glysoja_014350,
glysoja_024109, glysoja_041297, glysoja_043456, glysoja_046952, glysoja_035886, glysoja_017307, glysoja_003386, glysoja_039959, glysoja_010878, glysoja_046401, glysoja_001927, glysoja_022859, glysoja_012166, glysoja_001361, glysoja_040035, glysoja_031341, glysoja_020201, glysoja_016421, glysoja_007051, glysoja_037550, glysoja_009974, glysoja_019077, glysoja_031270, glysoja_003959, glysoja_033836,
glysoja_035430, glysoja_014341, glysoja_015589, glysoja_041239, glysoja_007361, glysoja_047074, glysoja_024257, glysoja_015149, glysoja_003945, glysoja_026732, glysoja_009391, glysoja_039855, glysoja_013263, glysoja_021676, glysoja_033698, glysoja_040621, glysoja_001234, glysoja_005785, glysoja_045817, glysoja_031635, glysoja_034695, glysoja_028952, glysoja_028809, glysoja_024243, glysoja_014917,
glysoja_002647, glysoja_030372, glysoja_018030, glysoja_046875, glysoja_046937, glysoja_009201, glysoja_040262, glysoja_020062, glysoja_033712, glysoja_002585, glysoja_035614, glysoja_011909, glysoja_032548, glysoja_017373, glysoja_001077, glysoja_028873, glysoja_041050, glysoja_026141, glysoja_026151, glysoja_009769, glysoja_037544, glysoja_035815, glysoja_038262, glysoja_046217, glysoja_003881,
glysoja_034827, glysoja_040708, glysoja_041951, glysoja_044974, glysoja_006000, glysoja_037086, glysoja_025114, glysoja_010240, glysoja_021986, glysoja_019796, glysoja_012718, glysoja_003214, glysoja_032769, glysoja_002500, glysoja_020773, glysoja_039576, glysoja_005054, glysoja_029641, glysoja_005573, glysoja_045032, glysoja_001912, glysoja_032960, glysoja_016563, glysoja_044627, glysoja_004521,
glysoja_021208, glysoja_033859, glysoja_002074, glysoja_028104, glysoja_049619, glysoja_019282, glysoja_038566, glysoja_016157, glysoja_002214, glysoja_031472, glysoja_022165, glysoja_003852, glysoja_005572, glysoja_004275, glysoja_028640, glysoja_038331, glysoja_023624, glysoja_044704, glysoja_012340, glysoja_041763, glysoja_045105, glysoja_049751, glysoja_018902, glysoja_008258, glysoja_000831,
glysoja_033322, glysoja_038592, glysoja_019281, glysoja_018336, glysoja_040426, glysoja_019189, glysoja_007628, glysoja_041037, glysoja_016893, glysoja_021419, glysoja_029470, glysoja_025278, glysoja_040717, glysoja_038260, glysoja_032976, glysoja_006144, glysoja_031617, glysoja_031776, glysoja_050040, glysoja_035564, glysoja_008739, glysoja_006551, glysoja_030328, glysoja_035142, glysoja_025644,
glysoja_035775, glysoja_042281, glysoja_022444, glysoja_045595, glysoja_035705, glysoja_049644, glysoja_034429, glysoja_032526, glysoja_039701, glysoja_049407, glysoja_041478, glysoja_030631, glysoja_004816, glysoja_017445, glysoja_003325, glysoja_007523, glysoja_021811, glysoja_043110, glysoja_039425, glysoja_031897, glysoja_018597, glysoja_039422, glysoja_029833, glysoja_040051, glysoja_044782,
glysoja_006956, glysoja_020064, glysoja_050006, glysoja_026987, glysoja_021570, glysoja_031434, glysoja_019345, glysoja_002512, glysoja_002445, glysoja_046980, glysoja_031727, glysoja_049383, glysoja_006287, glysoja_020854, glysoja_029503, glysoja_018245, glysoja_016212, glysoja_043335, glysoja_015369, glysoja_033341, glysoja_001628, glysoja_037972, glysoja_015847, glysoja_048259, glysoja_001416,
glysoja_015342, glysoja_020966, glysoja_029310, glysoja_023687, glysoja_017733, glysoja_014993, glysoja_018407, glysoja_034688, glysoja_024124, glysoja_005985, glysoja_012253, glysoja_001374, glysoja_006773, glysoja_014873, glysoja_049537, glysoja_042685, glysoja_000469, glysoja_014443, glysoja_003550, glysoja_039714, glysoja_019251, glysoja_016858, glysoja_015399, glysoja_027523, glysoja_039337,
glysoja_026706, glysoja_046378, glysoja_007597, glysoja_039778, glysoja_022651, glysoja_047980, glysoja_031814, glysoja_040087, glysoja_033070, glysoja_042234, glysoja_043237, glysoja_012114, glysoja_038388, glysoja_020939, glysoja_032177, glysoja_029332, glysoja_034816, glysoja_005705, glysoja_020746, glysoja_017940, glysoja_012172, glysoja_025217, glysoja_011532, glysoja_045781, glysoja_028497,
glysoja_042335, glysoja_039298, glysoja_003786, glysoja_039426, glysoja_034919, glysoja_008585, glysoja_034604, glysoja_040474, glysoja_005173, glysoja_026208, glysoja_014962, glysoja_048805, glysoja_034475, glysoja_030402, glysoja_023443, glysoja_036222, glysoja_020261, glysoja_015324, glysoja_008778, glysoja_024893, glysoja_010464, glysoja_037892, glysoja_049573, glysoja_048615, glysoja_026789,
glysoja_039557, glysoja_038286, glysoja_022890, glysoja_002417, glysoja_023171, glysoja_039326
